L-methionine biosynthesis via de novo pathway in Acaryochloris marina MBIC11017

Class: Amino-acid biosynthesis. Proteins placed by automatic annotation (unreviewed entries).

Sub-pathway: L-homoserine from L-aspartate
Step 1 of 3: aspartate kinase (EC 2.7.2.4). Genes: lysC (AM1_0770, B0CFC7)
  L-aspartate + ATP = 4-phospho-L-aspartate + ADP [RHEA:23776]
Step 2 of 3: aspartate-semialdehyde dehydrogenase (EC 1.2.1.11). Genes: asd (AM1_3447, B0C143)
  L-aspartate 4-semialdehyde + phosphate + NADP(+) = 4-phospho-L-aspartate + NADPH + H(+) [RHEA:24284]
Step 3 of 3: homoserine dehydrogenase (EC 1.1.1.3). Genes: thrA (AM1_2061, B0BYR0)
  L-homoserine + NADP(+) = L-aspartate 4-semialdehyde + NADPH + H(+) [RHEA:15761]

Sub-pathway: L-methionine from L-homocysteine (MetE route)
Step 1 of 1: 5-methyltetrahydropteroyltriglutamate--homocysteine S-methyltransferase (EC 2.1.1.14). Genes: metE (AM1_F0042, A8ZQ25)
  5-methyltetrahydropteroyltri-L-glutamate + L-homocysteine = tetrahydropteroyltri-L-glutamate + L-methionine [RHEA:21196]

Sub-pathway: L-methionine from L-homocysteine (MetH route)
Step 1 of 1: methionine synthase (EC 2.1.1.13). Genes: metH (AM1_1256, B0C433)
  (6S)-5-methyl-5,6,7,8-tetrahydrofolate + L-homocysteine = (6S)-5,6,7,8-tetrahydrofolate + L-methionine [RHEA:11172]
